Acetyl-CoA biosynthesis in Cytobacillus solani

Class: Metabolic intermediate biosynthesis. Proteins placed by automatic annotation (unreviewed entries).

Sub-pathway: acetyl-CoA from acetate
Step 1 of 2: acetate kinase (EC 2.7.2.1). Genes: ackA (AN957_20890, A0A0Q3VJX9)
  acetate + ATP = acetyl phosphate + ADP [RHEA:11352]
